Pathway: Cyanoamino acid metabolism - Arcobacter aquimarinus
KEGG pathway aaqi00460
Organism: Arcobacter aquimarinus (Prokaryotes > Bacteria > Campylobacterota > Arcobacter)
The steps and any description are KEGG's general ones. This genome's genes are matched to them by orthology.
Class: Metabolism > Metabolism of other amino acids

Reactions
- L-Asparagine => L-Aspartate. L-Asparagine + H2O <=> L-Aspartate + Ammonia (R00485, EC 3.5.1.1). Catalysed by L-asparaginase: AAQM_0701.
- Glycine <=> L-Serine. 5,10-Methylenetetrahydrofolate + Glycine + H2O <=> Tetrahydrofolate + L-Serine (R00945, EC 2.1.2.1). Catalysed by glycine hydroxymethyltransferase: glyA2 (AAQM_1680), glyA3 (AAQM_1684), glyA1 (AAQM_1768).
